Organism: Arabidopsis thaliana
Source: MapMan bin assignment (MapMan store resource 532)

Sensing and signalling (5):
HT1, AT3G01490, OST1, AT4G22790, AT5G50000

MapMan bin: External stimuli response > carbon dioxide
Identifier: 26.2
Parent bin: External stimuli response
Child terms with annotated genes: External stimuli response > carbon dioxide > sensing and signalling (5)
